Riboflavin metabolism - Phormidium yuhuli
KEGG pathway pyh00740
Organism: Phormidium yuhuli (Prokaryotes > Bacteria > Cyanobacteriota > Phormidium)
Projected from a reference pathway through KEGG orthologs, so not all of it need apply to this organism.
Only part of this genome's gene assignments is listed here.
Class: Metabolism > Metabolism of cofactors and vitamins

Riboflavin biosynthesis, plants and bacteria, GTP => riboflavin/FMN/FAD (module M00125, partly present)
1) GTP => 2,5-Diamino-6-(5-phospho-D-ribosylamino)pyrimidin-4(3H)-one. GTP + 4 H2O <=> Formate + 2,5-Diamino-6-(5-phospho-D-ribosylamino)pyrimidin-4(3H)-one + 2 Orthophosphate (R00425, EC 3.5.4.25). Catalysed by 3,4-dihydroxy 2-butanone 4-phosphate synthase / GTP cyclohydrolase II: ribBA (NEA10_09645).
2) 2,5-Diamino-6-(5-phospho-D-ribosylamino)pyrimidin-4(3H)-one => 5-Amino-6-(5'-phosphoribosylamino)uracil. 2,5-Diamino-6-(5-phospho-D-ribosylamino)pyrimidin-4(3H)-one + H2O <=> 5-Amino-6-(5'-phosphoribosylamino)uracil + Ammonia (R03459, EC 3.5.4.26). Catalysed by diaminohydroxyphosphoribosylaminopyrimidine deaminase / 5-amino-6-(5-phosphoribosylamino)uracil reductase: ribD (NEA10_00310).
3) 5-Amino-6-(5'-phosphoribosylamino)uracil => 5-Amino-6-(5'-phospho-D-ribitylamino)uracil. 5-Amino-6-(5'-phospho-D-ribitylamino)uracil + NADP+ <=> 5-Amino-6-(5'-phosphoribosylamino)uracil + NADPH + H+ (R03458, EC 1.1.1.193). Catalysed by diaminohydroxyphosphoribosylaminopyrimidine deaminase / 5-amino-6-(5-phosphoribosylamino)uracil reductase: ribD.
4) 5-Amino-6-(5'-phospho-D-ribitylamino)uracil => 5-Amino-6-(1-D-ribitylamino)uracil. Reaction R07280.
5) New starting compound: D-Ribulose 5-phosphate => L-3,4-Dihydroxybutan-2-one 4-phosphate. D-Ribulose 5-phosphate <=> L-3,4-Dihydroxybutan-2-one 4-phosphate + Formate (R07281, EC 4.1.99.12). Catalysed by 3,4-dihydroxy 2-butanone 4-phosphate synthase / GTP cyclohydrolase II: ribBA.
6) 5-Amino-6-(1-D-ribitylamino)uracil + L-3,4-Dihydroxybutan-2-one 4-phosphate => 6,7-Dimethyl-8-(D-ribityl)lumazine. 5-Amino-6-(1-D-ribitylamino)uracil + L-3,4-Dihydroxybutan-2-one 4-phosphate <=> 6,7-Dimethyl-8-(D-ribityl)lumazine + 2 H2O + Orthophosphate (R04457, EC 2.5.1.78). Catalysed by 6,7-dimethyl-8-ribityllumazine synthase: ribH (NEA10_10695).
7) 6,7-Dimethyl-8-(D-ribityl)lumazine => Riboflavin. 2 6,7-Dimethyl-8-(D-ribityl)lumazine <=> Riboflavin + 5-Amino-6-(1-D-ribitylamino)uracil (R00066, EC 2.5.1.9). Catalysed by riboflavin synthase: ribE (NEA10_16135).
8) Riboflavin => FMN. ATP + Riboflavin <=> ADP + FMN (R00549, EC 2.7.1.26). Catalysed by riboflavin kinase / FMN adenylyltransferase: NEA10_14025.
9) FMN => FAD. ATP + FMN <=> Diphosphate + FAD (R00161, EC 2.7.7.2). Catalysed by riboflavin kinase / FMN adenylyltransferase: NEA10_14025.

Further reactions
  Dimethylallyl phosphate + Reduced FMN => Prenylated FMNH2. Dimethylallyl phosphate + Reduced FMN <=> Prenylated FMNH2 + Orthophosphate (R11225, EC 2.5.1.129). Catalysed by flavin prenyltransferase: NEA10_07605.
  Dimethylallyl diphosphate => Dimethylallyl phosphate. Dimethylallyl diphosphate + H2O <=> Dimethylallyl phosphate + Orthophosphate (R12896, EC 3.6.1.-). Catalysed by ADP-ribose diphosphatase: NEA10_18640.
